A KEGG organism pathway
Organism: Ochotona princeps (American pika) (Eukaryotes > Animals > Mammals > Lagomorpha)
The steps and any description are KEGG's general ones. This genome's genes are matched to them by orthology.

[Interactions and regulation (reference wiring, genes placed by orthology)]
* F11R group (F11R, JAM2, JAM3, IGSF5) binds TJP1.
* ADAM17 activates HBEGF.
* CXCL8 activates CXCR1/CXCR2.
* CXCR1/CXCR2 acts indirectly on ADAM10.
* ADAM10 activates HBEGF.
* CSK inhibits SRC/LYN.
* PAK1 activates MAP3K14.
* PAK1 acts indirectly on MAP2K4 (phosphorylation).
* MAP3K14 activates the complex of CHUK + IKBKG + IKBKB by phosphorylation.
* MAP2K4 activates MAPK8/MAPK9/MAPK10 by phosphorylation.
* MAPK8/MAPK9/MAPK10 activates JUN.
* JUN induces expression of CXCL8 and 101521831 [CXCL1_2_3]/101534748 [CXCL1_2_3]/101534993 [CXCL1_2_3].
* CHUK phosphorylates NFKBIA.
* NFKBIA dissociates from NFKB1/RELA.
* NFKB1/RELA induces expression of CCL5, 101521831 [CXCL1_2_3]/101534748 [CXCL1_2_3]/101534993 [CXCL1_2_3] and CXCL8.
* IKBKB phosphorylates NFKBIA.
* MAPK11 group (MAPK11, MAPK12, MAPK14, MAPK13) induces expression of CXCL8 and 101521831 [CXCL1_2_3]/101534748 [CXCL1_2_3]/101534993 [CXCL1_2_3].
* PTPRZ1 acts indirectly on GIT1 (phosphorylation).
* NOD1 acts indirectly on NFKB1/RELA.
* ATP6V1H group (ATP6V1H, ATP6V1A, ATP6V0D1, ATP6V1B2, ATP6V1B1, ATP6V1C2, ATP6V1C1, ATP6V1D, ATP6V1E2, ATP6V1E1, ATP6V1F, ATP6V1G2, ATP6V1G1, ATP6V1G3, ATP6V0E2, ATP6V0E1, TCIRG1, ATP6V0A2, ATP6V0A1, ATP6V0A4, ATP6V0C, ATP6V0B, ATP6AP1, 101521931 [ATPeV0E], 101528202 [ATPeVS1]) is linked to H+ (relation type not given).

[Genes]
* PLCG1 (101520175): 1-phosphatidylinositol 4,5-bisphosphate phosphodiesterase gamma-1 isoform X1 [K01116; EC 3.1.4.11]
* ATP6V1H (101516815): V-type proton ATPase subunit H [K02144]
* ATP6V1A (101517947): V-type proton ATPase catalytic subunit A [K02145; EC 7.1.2.2]
* ATP6V0D1 (101522713): V-type proton ATPase subunit d 1 [K02146]
* ATP6V1B2 (101526254): V-type proton ATPase subunit B, brain isoform [K02147]
* ATP6V1B1 (101526960): V-type proton ATPase subunit B, kidney isoform [K02147]
* ATP6V1C2 (101520647): V-type proton ATPase subunit C 2 isoform X2 [K02148]
* ATP6V1C1 (101526790): V-type proton ATPase subunit C 1 isoform X2 [K02148]
* ATP6V1D (101522950): V-type proton ATPase subunit D [K02149]
* ATP6V1E2 (101520811): V-type proton ATPase subunit E 2 [K02150]
* ATP6V1E1 (101530705): V-type proton ATPase subunit E 1 [K02150]
* ATP6V1F (101529972): V-type proton ATPase subunit F [K02151]
* ATP6V1G2 (101526448): V-type proton ATPase subunit G 2 isoform X1 [K02152]
* ATP6V1G1 (101528503): V-type proton ATPase subunit G 1 isoform X1 [K02152]
* ATP6V1G3 (101530906): V-type proton ATPase subunit G 3 [K02152]
* 101521931: V-type H+-transporting ATPase subunit e [K02153]
* ATP6V0E2 (101522662): V-type H+-transporting ATPase subunit e [K02153]
* ATP6V0E1 (101531187): V-type H+-transporting ATPase subunit e [K02153]
* TCIRG1 (101516312): V-type proton ATPase 116 kDa subunit a3 [K02154]
* ATP6V0A2 (101517850): V-type proton ATPase 116 kDa subunit a2 [K02154]
* ATP6V0A1 (101529257): V-type proton ATPase 116 kDa subunit a1 isoform X4 [K02154]
* ATP6V0A4 (101530227): V-type proton ATPase 116 kDa subunit a isoform X1 [K02154]
* ATP6V0C (101533257): V-type H+-transporting ATPase 16kDa proteolipid subunit [K02155]
* CASP3 (101531640): caspase-3 isoform X1 [K02187; EC 3.4.22.56]
* NFKB1 (101531611): LOW QUALITY PROTEIN: nuclear factor NF-kappa-B p105 subunit [K02580]
* ATP6V0B (101527237): V-type H+-transporting ATPase 21kDa proteolipid subunit [K03661]
* ATP6AP1 (101526854): V-type proton ATPase subunit S1 [K03662]
* 101528202: V-type H+-transporting ATPase S1 subunit [K03662]
* CXCR1 (101532179): C-X-C chemokine receptor type 1 [K04175]
* 101527518: ras-related C3 botulinum toxin substrate 1-like [K04392]
* RAC1 (101532428): ras-related C3 botulinum toxin substrate 1 [K04392]
* CDC42 (101532470): cell division control protein 42 homolog isoform X1 [K04393]
* 101535581: cell division control protein 42 homolog [K04393]
* PAK1 (101527484): serine/threonine-protein kinase PAK 1 isoform X1 [K04409; EC 2.7.11.1]
* MAP2K4 (101517343): dual specificity mitogen-activated protein kinase kinase 4 isoform X1 [K04430; EC 2.7.12.2]
* MAPK8 (101518695): mitogen-activated protein kinase 8 [K04440; EC 2.7.11.24]
* MAPK9 (101524844): mitogen-activated protein kinase 9 isoform X1 [K04440; EC 2.7.11.24]
* MAPK10 (101531453): mitogen-activated protein kinase 10 isoform X1 [K04440; EC 2.7.11.24]
* MAPK11 (101524339): mitogen-activated protein kinase 11 [K04441; EC 2.7.11.24]
* MAPK12 (101524571): mitogen-activated protein kinase 12 isoform X1 [K04441; EC 2.7.11.24]
* MAPK14 (101525120): mitogen-activated protein kinase 14 isoform X1 [K04441; EC 2.7.11.24]
* MAPK13 (101525684): mitogen-activated protein kinase 13 [K04441; EC 2.7.11.24]
* JUN (101521685): transcription factor AP-1 [K04448]
* MAP3K14 (101516061): mitogen-activated protein kinase kinase kinase 14 [K04466; EC 2.7.11.25]
* CHUK (101536073): inhibitor of nuclear factor kappa-B kinase subunit alpha [K04467; EC 2.7.11.10]
* NFKBIA (101536420): NF-kappa-B inhibitor alpha [K04734]
* RELA (101530066): transcription factor p65 [K04735]
* CXCR2 (101532421): C-X-C chemokine receptor type 2 [K05050]
* MET (101535058): hepatocyte growth factor receptor [K05099; EC 2.7.10.1]
* 101521831: C-X-C motif chemokine 1/2/3 [K05505]
* 101534748: C-X-C motif chemokine 1/2/3 [K05505]
* 101534993: C-X-C motif chemokine 1/2/3 [K05505]
* TJP1 (101519063): tight junction protein ZO-1 [K05701]
* SRC (101517070): proto-oncogene tyrosine-protein kinase Src isoform X2 [K05704; EC 2.7.10.2]
* CSK (101533524): tyrosine-protein kinase CSK isoform X1 [K05728; EC 2.7.10.4]
* GIT1 (101524195): ARF GTPase-activating protein GIT1 [K05737]
* LYN (101531240): tyrosine-protein kinase Lyn isoform X1 [K05854; EC 2.7.10.2]
* PLCG2 (101526399): 1-phosphatidylinositol 4,5-bisphosphate phosphodiesterase gamma-2 [K05859; EC 3.1.4.11]
* ADAM17 (101532279): disintegrin and metalloproteinase domain-containing protein 17 isoform X1 [K06059; EC 3.4.24.86]
* F11R (101520106): junctional adhesion molecule 1 [K06089]
* ADAM10 (101527689): disintegrin and metalloproteinase domain-containing protein 10 [K06704; EC 3.4.24.81]
* JAM2 (101532626): junctional adhesion molecule 2 [K06735]
* JAM3 (101533121): junctional adhesion molecule 3 [K06785]
* IGSF5 (101523634): junctional adhesion molecule 4 [K06786]
* IKBKB (101517015): inhibitor of nuclear factor kappa-B kinase subunit beta isoform X1 [K07209; EC 2.7.11.10]
* IKBKG (101535976): NF-kappa-B essential modulator [K07210]
* PTPN11 (101529639): tyrosine-protein phosphatase non-receptor type 11 [K07293; EC 3.1.3.48]
* PTPRZ1 (101536032): receptor-type tyrosine-protein phosphatase zeta [K08114; EC 3.1.3.48]
* HBEGF (101521874): proheparin-binding EGF-like growth factor isoform X1 [K08523]
* NOD1 (101527127): nucleotide-binding oligomerization domain-containing protein 1 [K08727]
* CXCL8 (101535726): interleukin-8 [K10030]
* CCL5 (101524583): C-C motif chemokine 5 [K12499]

This pathway is Epithelial cell signaling in Helicobacter pylori infection - Ochotona princeps (American pika).
KEGG pathway opi05120
Class: Human Diseases > Infectious disease: bacterial
